[NiFe] hydrogenase maturation in Amycolatopsis dendrobii

Class: Protein modification. Proteins placed by automatic annotation (unreviewed entries).

Member. Genes: hypF (H4281_03955, A0A7W3VSG0)
  C-terminal L-cysteinyl-[HypE protein] + carbamoyl phosphate + ATP + H2O = C-terminal S-carboxamide-L-cysteinyl-[HypE protein] + AMP + phosphate + diphosphate + H(+) [RHEA:55636]
